LOC103336146 targets
Prunus mume, PlantRegMap

Product: NAC domain-containing protein 17
Method: promoter scan with the factor's binding motif, no further support

Genes with the motif in their promoter (481):
LOC103318574, LOC103318607, LOC103318787, LOC103318840, LOC103319043, LOC103319172, LOC103319212, LOC103319469, LOC103319732, LOC103319738, LOC103319802, LOC103319841, LOC103319967, LOC103320093, LOC103320149, LOC103320160, LOC103320227, LOC103320461, LOC103320470, LOC103320518, LOC103320586, LOC103320587, LOC103320637, LOC103320638, LOC103320669,
LOC103320787, LOC103320831, LOC103320833, LOC103320855, LOC103320894, LOC103320919, LOC103320950, LOC103320953, LOC103320986, LOC103321124, LOC103321189, LOC103321291, LOC103321305, LOC103321316, LOC103321341, LOC103321375, LOC103321487, LOC103321534, LOC103321543, LOC103321699, LOC103321741, LOC103321860, LOC103321867, LOC103321988, LOC103322025,
LOC103322169, LOC103322218, LOC103322277, LOC103322299, LOC103322353, LOC103322426, LOC103322433, LOC103322444, LOC103322537, LOC103322751, LOC103322833, LOC103322894, LOC103322947, LOC103322966, LOC103322998, LOC103323012, LOC103323027, LOC103323116, LOC103323182, LOC103323313, LOC103323375, LOC103323484, LOC103323535, LOC103323559, LOC103323645,
LOC103323819, LOC103323824, LOC103323827, LOC103323855, LOC103323883, LOC103323916, LOC103323999, LOC103324031, LOC103324137, LOC103324139, LOC103324140, LOC103324276, LOC103324321, LOC103324348, LOC103324394, LOC103324395, LOC103324538, LOC103324543, LOC103324544, LOC103324659, LOC103324853, LOC103324924, LOC103324941, LOC103325001, LOC103325073,
LOC103325091, LOC103325218, LOC103325301, LOC103325352, LOC103325407, LOC103325692, LOC103325718, LOC103325887, LOC103325892, LOC103326042, LOC103326332, LOC103326337, LOC103326423, LOC103326469, LOC103326577, LOC103326582, LOC103326629, LOC103326658, LOC103326661, LOC103326736, LOC103326747, LOC103326790, LOC103326791, LOC103326889, LOC103326925,
LOC103326964, LOC103327067, LOC103327083, LOC103327124, LOC103327142, LOC103327162, LOC103327180, LOC103327183, LOC103327369, LOC103327416, LOC103327449, LOC103327503, LOC103327508, LOC103327514, LOC103327553, LOC103327718, LOC103327737, LOC103327745, LOC103327811, LOC103327874, LOC103327971, LOC103328051, LOC103328097, LOC103328107, LOC103328204,
LOC103328210, LOC103328247, LOC103328263, LOC103328287, LOC103328348, LOC103328422, LOC103328427, LOC103328483, LOC103328544, LOC103328659, LOC103328671, LOC103328684, LOC103328813, LOC103328825, LOC103328836, LOC103328913, LOC103328918, LOC103329020, LOC103329083, LOC103329279, LOC103329295, LOC103329322, LOC103329473, LOC103329500, LOC103329542,
LOC103329650, LOC103329683, LOC103329690, LOC103329733, LOC103329796, LOC103329845, LOC103329921, LOC103330011, LOC103330466, LOC103330482, LOC103330574, LOC103330771, LOC103330794, LOC103330804, LOC103330922, LOC103330938, LOC103330973, LOC103330997, LOC103331030, LOC103331050, LOC103331099, LOC103331231, LOC103331270, LOC103331291, LOC103331346,
LOC103331377, LOC103331423, LOC103331602, LOC103331629, LOC103331802, LOC103331913, LOC103332028, LOC103332029, LOC103332103, LOC103332193, LOC103332276, LOC103332308, LOC103332402, LOC103332418, LOC103332457, LOC103332462, LOC103332486, LOC103332539, LOC103332654, LOC103332656, LOC103332755, LOC103332764, LOC103332837, LOC103332895, LOC103332973,
LOC103332974, LOC103333021, LOC103333039, LOC103333055, LOC103333075, LOC103333087, LOC103333143, LOC103333209, LOC103333298, LOC103333317, LOC103333371, LOC103333429, LOC103333544, LOC103333547, LOC103333548, LOC103333553, LOC103333564, LOC103333570, LOC103333647, LOC103333673, LOC103333758, LOC103333830, LOC103333866, LOC103333995, LOC103334006,
LOC103334200, LOC103334373, LOC103334414, LOC103334482, LOC103334564, LOC103334565, LOC103334569, LOC103334592, LOC103334711, LOC103334714, LOC103334721, LOC103334768, LOC103334802, LOC103334803, LOC103334836, LOC103334857, LOC103335040, LOC103335043, LOC103335181, LOC103335191, LOC103335235, LOC103335236, LOC103335238, LOC103335297, LOC103335316,
LOC103335411, LOC103335433, LOC103335499, LOC103335566, LOC103335636, LOC103335654, LOC103335664, LOC103335697, LOC103335698, LOC103335767, LOC103335798, LOC103335911, LOC103335982, LOC103336015, LOC103336080, LOC103336156, LOC103336158, LOC103336172, LOC103336232, LOC103336291, LOC103336313, LOC103336588, LOC103336598, LOC103336610, LOC103336612,
LOC103336741, LOC103336748, LOC103336812, LOC103336826, LOC103336873, LOC103336885, LOC103336898, LOC103336960, LOC103336962, LOC103336972, LOC103336973, LOC103336975, LOC103337002, LOC103337017, LOC103337102, LOC103337140, LOC103337158, LOC103337506, LOC103337519, LOC103337566, LOC103337578, LOC103337827, LOC103337846, LOC103338051, LOC103338060,
LOC103338063, LOC103338078, LOC103338203, LOC103338204, LOC103338205, LOC103338221, LOC103338265, LOC103338356, LOC103338362, LOC103338377, LOC103338443, LOC103338511, LOC103338519, LOC103338622, LOC103338642, LOC103338645, LOC103338662, LOC103338691, LOC103338943, LOC103339006, LOC103339110, LOC103339130, LOC103339212, LOC103339349, LOC103339606,
LOC103339650, LOC103339742, LOC103339747, LOC103339794, LOC103339877, LOC103340034, LOC103340037, LOC103340146, LOC103340150, LOC103340158, LOC103340163, LOC103340199, LOC103340200, LOC103340204, LOC103340288, LOC103340310, LOC103340360, LOC103340476, LOC103340560, LOC103340635, LOC103340639, LOC103340640, LOC103340792, LOC103340813, LOC103340815,
LOC103340881, LOC103340891, LOC103340929, LOC103340994, LOC103341010, LOC103341059, LOC103341134, LOC103341191, LOC103341217, LOC103341219, LOC103341221, LOC103341239, LOC103341255, LOC103341322, LOC103341325, LOC103341389, LOC103341503, LOC103341585, LOC103341679, LOC103341734, LOC103341790, LOC103341810, LOC103341869, LOC103341876, LOC103341985,
LOC103342082, LOC103342187, LOC103342230, LOC103342302, LOC103342325, LOC103342393, LOC103342411, LOC103342420, LOC103342438, LOC103342546, LOC103342638, LOC103342679, LOC103342710, LOC103342798, LOC103342800, LOC103342995, LOC103342999, LOC103343039, LOC103343042, LOC103343163, LOC103343318, LOC103343328, LOC103343368, LOC103343497, LOC103343503,
LOC103343669, LOC103343691, LOC103343703, LOC103343708, LOC103343748, LOC103343796, LOC103343822, LOC103343952, LOC103344043, LOC103344101, LOC103344192, LOC103344496, LOC103344544, LOC103344618, LOC103344619, LOC103344634, LOC103344716, LOC107880075, LOC107880083, LOC107880102, LOC107880106, LOC107880284, LOC107880371, LOC107880377, LOC107880399,
LOC107880460, LOC107880462, LOC107880468, LOC107880471, LOC107880473, LOC107880518, LOC107880644, LOC107880659, LOC107880661, LOC107880670, LOC107880671, LOC107880712, LOC107880950, LOC107880971, LOC107881017, LOC107881123, LOC107881202, LOC107881347, LOC107881374, LOC107881407, LOC107881423, LOC107881585, LOC107881616, LOC107881681, LOC107881697,
LOC107881836, LOC107881889, LOC107882063, LOC107882121, TRNAA-AGC, TRNAG-GCC
